Starch biosynthesis in Micractinium conductrix

Class: Glycan biosynthesis. Proteins placed by automatic annotation (unreviewed entries).

Member: glucose-1-phosphate adenylyltransferase (EC 2.7.7.27). Genes: C2E20_5820 (A0A2P6V9H6), C2E20_1935 (A0A2P6VM60)
  alpha-D-glucose 1-phosphate + ATP + H(+) = ADP-alpha-D-glucose + diphosphate [RHEA:12120]
Member: starch synthase (EC 2.4.1.21). Genes: C2E20_9155 (A0A2P6UZ87), C2E20_8940 (A0A2P6UZW8), C2E20_7280 (A0A2P6V557), C2E20_4684 (A0A2P6VD28), C2E20_2019 (A0A2P6VLB7)
  [(1->4)-alpha-D-glucosyl](n) + ADP-alpha-D-glucose = [(1->4)-alpha-D-glucosyl](n+1) + ADP + H(+) [RHEA:18189]
Other members. Genes: C2E20_5403 (A0A2P6VB29), C2E20_3420 (A0A2P6VGU3)
